Organism: Pseudomonas mangiferae. Proteins placed by automatic annotation (unreviewed entries).

Sub-pathway: N-carbamoylputrescine from agmatine
Step 1 of 1: agmatine deiminase (EC 3.5.3.12). Genes: aguA (FM069_16795, A0A553GVT0)
  agmatine + H2O = N-carbamoylputrescine + NH4(+) [RHEA:18037]

Pathway: putrescine biosynthesis via agmatine pathway (amine and polyamine biosynthesis) in Pseudomonas mangiferae.
